Phospholipid metabolism in Fulvimarina pelagi HTCC2506

Class: Lipid metabolism. Proteins placed by automatic annotation (unreviewed entries).

Member: acyl phosphate:glycerol-3-phosphate acyltransferase (EC 2.3.1.275). Genes: plsY (FP2506_04756, Q0FZT1)
  an acyl phosphate + sn-glycerol 3-phosphate = a 1-acyl-sn-glycero-3-phosphate + phosphate [RHEA:34075]
Member: phosphate acyltransferase (EC 2.3.1.274). Genes: plsX (FP2506_07806, Q0G6I5)
  a fatty acyl-[ACP] + phosphate = an acyl phosphate + holo-[ACP] [RHEA:42292]
